Glutathione metabolism in Bacillus amyloliquefaciens

Class: Sulfur metabolism. Proteins placed by automatic annotation (unreviewed entries).

Member: glutathione gamma-glutamate hydrolase (EC 3.4.19.13); gamma-glutamyltransferase (EC 2.3.2.2). Genes: A0A1S5V3K5
  glutathione + H2O = L-cysteinylglycine + L-glutamate [RHEA:28807]
  an N-terminal (5-L-glutamyl)-[peptide] + an alpha-amino acid = 5-L-glutamyl amino acid + an N-terminal L-alpha-aminoacyl-[peptide] [RHEA:23904]
  an S-substituted glutathione + H2O = an S-substituted L-cysteinylglycine + L-glutamate [RHEA:59468]
